Menaquinone biosynthesis in Seonamhaeicola algicola

Class: Quinol/quinone metabolism. Proteins placed by automatic annotation (unreviewed entries).

Sub-pathway: menaquinol from 1,4-dihydroxy-2-naphthoate
Step 1 of 2: 1,4-dihydroxy-2-naphthoate polyprenyltransferase (EC 2.5.1.74). Genes: menA (FUA26_01100, A0A5C7B9A7)
  an all-trans-polyprenyl diphosphate + 1,4-dihydroxy-2-naphthoate + H(+) = a 2-demethylmenaquinol + CO2 + diphosphate [RHEA:26478]
Step 2 of 2: demethylmenaquinone methyltransferase (EC 2.1.1.163). Genes: ubiE (FUA26_13315, A0A5C7AF22)
  a 2-demethylmenaquinol + S-adenosyl-L-methionine = a menaquinol + S-adenosyl-L-homocysteine + H(+) [RHEA:42640]

Not placed at a step:
Member: 2-succinyl-5-enolpyruvyl-6-hydroxy-3-cyclohexene-1-carboxylic-acid synthase (EC 2.2.1.9). Genes: menD (FUA26_01160, A0A5C7B3V5)
  isochorismate + 2-oxoglutarate + H(+) = 5-enolpyruvoyl-6-hydroxy-2-succinyl-cyclohex-3-ene-1-carboxylate + CO2 [RHEA:25593]
Member: 1,4-dihydroxy-2-naphthoyl-CoA synthase (EC 4.1.3.36). Genes: menB (FUA26_01095, A0A5C7B3U9)
  2-succinylbenzoyl-CoA + H(+) = 1,4-dihydroxy-2-naphthoyl-CoA + H2O [RHEA:26562]
